Phosphatidylglycerol biosynthesis in Lodderomyces metapsilosis

Class: Phospholipid metabolism. Proteins placed by automatic annotation (unreviewed entries).

Sub-pathway: phosphatidylglycerol from CDP-diacylglycerol
Step 1 of 2: CDP-diacylglycerol--glycerol-3-phosphate 1-phosphatidyltransferase (EC 2.7.8.5). Genes: I9W82_004356 (A0A8H8DAB3)
  a CDP-1,2-diacyl-sn-glycerol + sn-glycerol 3-phosphate = a 1,2-diacyl-sn-glycero-3-phospho-(1'-sn-glycero-3'-phosphate) + CMP + H(+) [RHEA:12593]
